EMBL GEMs Demequina salsinemoris NBRC 105323: Nucleotide Salvage Pathway
Organism: Demequina salsinemoris NBRC 105323
89 reactions and 51 genes.
The model file names no subsystems; reactions are grouped by the subsystem or pathway that their identifiers have in BiGG, VMH, KEGG or MetaCyc, so a group may be only a fragment of its pathway.

- Adenosine + H+ + H2O => Inosine + Ammonium in the cytosol. Adenosine deaminase (EC 3.5.4.4), encoded by WP_062203347.1 or WP_062204544.1.
- Inosine + Phosphate <=> Hypoxanthine + Alpha-D-Ribose 1-phosphate in the cytosol. Purine-nucleoside phosphorylase (Inosine) (EC 2.4.2.15), encoded by WP_062201501.1 or WP_062203897.1.
- H2O + Hypoxanthine + NAD+ => H+ + NADH + Xanthine in the cytosol. Hypoxanthine dehydrogenase (EC 1.17.1.4), encoded by WP_066730231.1.
- Phosphate + Xanthosine <=> Alpha-D-Ribose 1-phosphate + Xanthine in the cytosol. Purine-nucleoside phosphorylase (Xanthosine) (EC 2.4.2.1), encoded by WP_062201501.1 or WP_062203897.1.
- Adenosine + Phosphate <=> Adenine + Alpha-D-Ribose 1-phosphate in the cytosol. Purine-nucleoside phosphorylase (Adenosine) (EC 2.4.2.1), encoded by WP_062201501.1 or WP_062203897.1.
- Adenine + 5-Phospho-alpha-D-ribose 1-diphosphate => AMP + Diphosphate in the cytosol. Adenine phosphoribosyltransferase (EC 2.4.2.8), encoded by WP_083979933.1.
- Deoxyadenosine + Phosphate <=> 2-Deoxy-D-ribose 1-phosphate + Adenine in the cytosol. Purine-nucleoside phosphorylase (Deoxyadenosine) (EC 2.4.2.1), encoded by WP_062201501.1 or WP_062203897.1.
- Deoxyuridine + Phosphate <=> 2-Deoxy-D-ribose 1-phosphate + Uracil in the cytosol. Deoxyuridine phosphorylase (EC 2.4.2.4), encoded by WP_062201501.1.
- Deoxyguanosine + Phosphate <=> 2-Deoxy-D-ribose 1-phosphate + Guanine in the cytosol. Purine-nucleoside phosphorylase (Deoxyguanosine) (EC 2.4.2.4), encoded by WP_062201501.1 or WP_062203897.1.
- Deoxyinosine + Phosphate <=> 2-Deoxy-D-ribose 1-phosphate + Hypoxanthine in the cytosol. Purine-nucleoside phosphorylase (Deoxyinosine) (EC 2.4.2.4), encoded by WP_062201501.1 or WP_062203897.1.
- Phosphate + Thymidine <=> 2-Deoxy-D-ribose 1-phosphate + Thymine in the cytosol. Thymidine phosphorylase (EC 2.4.2.4), encoded by WP_062203351.1.
- Hypoxanthine + 5-Phospho-alpha-D-ribose 1-diphosphate => IMP + Diphosphate in the cytosol. Hypoxanthine phosphoribosyltransferase (Hypoxanthine) (EC 2.4.2.8), encoded by WP_062203950.1 or WP_062205356.1.
- Guanine + H+ + H2O => Ammonium + Xanthine in the cytosol. Guanine deaminase (EC 3.5.4.3), encoded by WP_062201712.1.
- H2O + NAD+ + Xanthine => H+ + NADH + Urate in the cytosol. Xanthine dehydrogenase (EC 1.17.1.4), encoded by WP_066730231.1.
- 5-Phospho-alpha-D-ribose 1-diphosphate + Xanthine => Diphosphate + Xanthosine 5'-phosphate in the cytosol. Xanthine phosphoribosyltransferase (EC 2.4.2.8), encoded by WP_062205356.1.
- Guanine + 5-Phospho-alpha-D-ribose 1-diphosphate => GMP + Diphosphate in the cytosol. Guanine phosphoribosyltransferase (EC 2.4.2.8), encoded by WP_062203950.1 or WP_062205356.1 or WP_083979933.1.
- ATP + GMP <=> ADP + GDP in the cytosol. Guanylate kinase (GMP:ATP) (EC 2.7.4.8), encoded by WP_062202242.1.
- Guanosine + Phosphate <=> Guanine + Alpha-D-Ribose 1-phosphate in the cytosol. Purine-nucleoside phosphorylase (Guanosine) (EC 2.4.2.15), encoded by WP_062201501.1 or WP_062203897.1.
- Phosphate + Uridine <=> Alpha-D-Ribose 1-phosphate + Uracil in the cytosol. Pyrimidine-nucleoside phosphorylase (uracil) (EC 2.4.2.3), encoded by WP_062204128.1.
- 5-Phospho-alpha-D-ribose 1-diphosphate + Uracil => Diphosphate + UMP in the cytosol. Uracil phosphoribosyltransferase (EC 2.4.2.9), encoded by WP_062200422.1 or WP_062202235.1.
- ATP + UMP <=> ADP + UDP in the cytosol. UMP kinase (EC 2.7.4.4), encoded by WP_062202613.1 or WP_062202995.1.
- AMP + ATP <=> 2 ADP in the cytosol. Adenylate kinase (EC 2.7.4.3), encoded by WP_062200768.1.
- AMP + GTP <=> ADP + GDP in the cytosol. Adentylate kinase (GTP) (EC 2.7.4.4), encoded by WP_062200768.1.
- ATP => CAMP + Diphosphate in the cytosol. Adenylate cyclase (EC 4.6.1.1), encoded by WP_062204881.1.
- CAMP + H2O => AMP + H+ in the cytosol. 3',5'-cyclic-nucleotide phosphodiesterase (EC 3.1.4.53), encoded by WP_062204379.1.
- ATP + H+ + H2O => ITP + Ammonium in the cytosol. ATP amine hydrolysis (spontaneous) (EC 3.5.4.18), spontaneous (no gene).
- AMP + ITP <=> ADP + IDP in the cytosol. Adentylate kinase (ITP), encoded by WP_062200768.1.
- H2O + ITP => H+ + IDP + Phosphate in the cytosol. Nucleoside-triphosphatase (ITP) (EC 3.6.1.5), encoded by WP_083979719.1.
- H2O + ITP => H+ + IMP + Diphosphate in the cytosol. Nucleoside triphosphate pyrophosphorylase (itp) (EC 3.6.1.8), encoded by WP_062203563.1 or WP_062204220.1.
- Cytosine + H+ + H2O => Ammonium + Uracil in the cytosol. Cytosine deaminase (EC 3.5.4.1), encoded by WP_062201617.1.
- Cytidine + H+ + H2O => Ammonium + Uridine in the cytosol. Cytidine deaminase (EC 3.5.4.5), encoded by WP_062203353.1.
- ATP + CMP <=> ADP + CDP in the cytosol. Cytidylate kinase (CMP) (EC 2.7.4.25), encoded by WP_062202613.1.
- ATP + CDP <=> ADP + CTP in the cytosol. Nucleoside-diphosphate kinase (ATP:CDP) (EC 2.7.4.6), encoded by WP_062202922.1.
- CTP + H2O => CDP + H+ + Phosphate in the cytosol. Nucleoside-triphosphatase (CTP) (EC 3.6.1.5), encoded by WP_083979719.1.
- CDP + Reduced thioredoxin => DCDP + H2O + Oxidized thioredoxin in the cytosol. Ribonucleoside-diphosphate reductase (CDP) (EC 1.17.4.1), encoded by WP_062204226.1 or (WP_062201562.1 and WP_083979805.1).
- ATP + DCMP <=> ADP + DCDP in the cytosol. Cytidylate kinase (dCMP) (EC 2.7.4.25), encoded by WP_062202613.1.
- ATP + DCDP <=> ADP + DCTP in the cytosol. Nucleoside-diphosphate kinase (ATP:dCDP) (EC 2.7.4.6), encoded by WP_062202922.1.
- DCTP + H+ + H2O => DUTP + Ammonium in the cytosol. DCTP deaminase (EC 3.5.4.13), encoded by WP_062200508.1.
- DUTP + H2O => DUMP + H+ + Diphosphate in the cytosol. DUTP diphosphatase (EC 3.6.1.23), encoded by WP_062202586.1.
- DUMP + 5,10-Methylenetetrahydrofolate => 7,8-Dihydrofolate + DTMP in the cytosol. Thymidylate synthase (EC 2.1.1.45), encoded by WP_062204486.1 or WP_083979966.1.
- ATP + DTMP <=> ADP + DTDP in the cytosol. DTMP kinase (EC 2.7.4.9), encoded by WP_062205976.1.
- ATP + DTDP <=> ADP + DTTP in the cytosol. Nucleoside-diphosphate kinase (ATP:dTDP) (EC 2.7.4.6), encoded by WP_062202922.1.
- DTTP + H2O => DTMP + H+ + Diphosphate in the cytosol. Nucleoside triphosphate pyrophosphorylase (dttp) (EC 3.6.1.19), encoded by WP_062203563.1.
- ATP + DUMP <=> ADP + DUDP in the cytosol. Uridylate kinase (dUMP) (EC 2.7.4.9), encoded by WP_062202613.1 or WP_062205976.1.
- ATP + DUDP <=> ADP + DUTP in the cytosol. Nucleoside-diphosphate kinase (ATP:dUDP) (EC 2.7.4.6), encoded by WP_062202922.1.
- DCTP + H2O => DCMP + H+ + Diphosphate in the cytosol. Nucleoside triphosphate pyrophosphorylase (dctp) (EC 3.6.1.65), encoded by WP_062202192.1 or WP_062203563.1 or WP_083980166.1.
- CTP + H2O => CMP + H+ + Diphosphate in the cytosol. Nucleoside triphosphate pyrophosphorylase (ctp) (EC 3.6.1.8), encoded by WP_062202192.1 or WP_062203563.1 or WP_083980166.1.
- CTP + Reduced thioredoxin => DCTP + H2O + Oxidized thioredoxin in the cytosol. Ribonucleoside triphosphate reductase  CTP (EC 1.17.4.2), encoded by WP_083979863.1.
- Deoxyadenosine + H+ + H2O => Deoxyinosine + Ammonium in the cytosol. Deoxyadenosine deaminase (EC 3.5.4.4), encoded by WP_062204544.1.
- 2 GTP => 2 Diphosphate + Cyclic diguanosine monophosphate in the cytosol. Diguanylate cyclase, encoded by WP_062200829.1 or WP_062202009.1 or WP_062202099.1 or WP_062202186.1 or WP_062202347.1 or WP_062203772.1 or WP_062204988.1 or WP_083979695.1 or WP_083980043.1.
- ATP + Deoxyuridine => ADP + DUMP + H+ in the cytosol. Deoxyuridine kinase (ATP:Deoxyuridine) (EC 2.7.1.21), encoded by WP_062205811.1.
- GTP + 2 H2O => GMP + 2 H+ + 2 Phosphate in the cytosol. GTP diphosphohydrolase (EC 3.6.1.5), encoded by WP_062202201.1.
- GTP + H+ + H2O => Ammonium + XTP in the cytosol. GTP amine hydrolysis (spontaneous), spontaneous (no gene).
- H2O + XTP => H+ + Diphosphate + Xanthosine 5'-phosphate in the cytosol. Nucleoside triphosphate pyrophosphorylase (xtp) (EC 3.6.1.66), encoded by WP_062204220.1.
- GTP => 3',5'-Cyclic GMP + Diphosphate in the cytosol. Guanylate cyclase (EC 4.6.1.2), encoded by WP_062204881.1.
- 3',5'-Cyclic GMP + H2O => GMP + H+ in the cytosol. 3',5'-cyclic-nucleotide phosphodiesterase (EC 3.1.4.35), encoded by WP_062204379.1.
- H2O + 5-Phosphoguanylyl(3->5)guanosine => 2 GMP + H+ in the cytosol. Linear diguanylate phosphodiesterase, no gene assigned.
- ATP + GDP <=> ADP + GTP in the cytosol. Nucleoside-diphosphate kinase (ATP:GDP) (EC 2.7.4.6), encoded by WP_062202922.1.
- ATP + UDP <=> ADP + UTP in the cytosol. Nucleoside-diphosphate kinase (ATP:UDP) (EC 2.7.4.6), encoded by WP_062202922.1.
- H2O + UTP => H+ + Diphosphate + UMP in the cytosol. Nucleoside triphosphate pyrophosphorylase (utp) (EC 3.6.1.8), encoded by WP_062203563.1.
- Reduced thioredoxin + UTP => DUTP + H2O + Oxidized thioredoxin in the cytosol. Ribonucleoside triphosphate reductase  UTP (EC 1.17.4.2), encoded by WP_083979863.1.
- ATP + H+ + Nicotinate D-ribonucleotide <=> Deamino-NAD+ + Diphosphate in the cytosol. Nicotinate-nucleotide adenylyltransferase (EC 2.7.7.18), no gene assigned.
- H2O + Xanthosine 5'-phosphate => Phosphate + Xanthosine in the periplasm. 5'-nucleotidase (XMP) (EC 3.1.3.5), encoded by WP_083979735.1.
- H2O + IMP => Inosine + Phosphate in the periplasm. 5'-nucleotidase (IMP) (EC 3.1.3.5), encoded by WP_083979735.1.
- H2O + UMP => Phosphate + Uridine in the periplasm. 5'-nucleotidase (UMP) (EC 3.1.3.5), encoded by WP_083979735.1.
- DCMP + H2O => Deoxycytidine + Phosphate in the periplasm. 5'-nucleotidase (dCMP) (EC 3.1.3.89), encoded by WP_083979735.1.
- CMP + H2O => Cytidine + Phosphate in the periplasm. 5'-nucleotidase (CMP) (EC 3.1.3.91), encoded by WP_083979735.1.
- DTMP + H2O => Phosphate + Thymidine in the periplasm. 5'-nucleotidase (dTMP) (EC 3.1.3.89), encoded by WP_083979735.1.
- DAMP + H2O => Deoxyadenosine + Phosphate in the periplasm. 5'-nucleotidase (dAMP) (EC 3.1.3.89), encoded by WP_083979735.1.
- AMP + H2O => Adenosine + Phosphate in the periplasm. 5'-nucleotidase (AMP) (EC 3.1.3.5), encoded by WP_083979735.1.
- DGMP + H2O => Deoxyguanosine + Phosphate in the periplasm. 5'-nucleotidase (dGMP) (EC 3.1.3.89), encoded by WP_083979735.1.
- GMP + H2O => Guanosine + Phosphate in the periplasm. 5'-nucleotidase (GMP) (EC 3.1.3.5), encoded by WP_083979735.1.
- GTP + H2O => GDP + H+ + Phosphate in the cytosol. Nucleoside-triphosphatase (GTP) (EC 3.6.5.6), encoded by WP_083979719.1.
- GTP + H2O => GMP + H+ + Diphosphate in the cytosol. Nucleoside triphosphate pyrophosphorylase (gtp) (EC 3.6.1.8), encoded by WP_062203563.1 or WP_083980097.1 or WP_083980166.1.
- ATP + H2O => AMP + H+ + Diphosphate in the cytosol. Nucleoside triphosphate pyrophosphorylase (atp) (EC 3.6.1.8), encoded by WP_062203563.1.
- GTP + H2O => Guanosine + Inorganic triphosphate in the cytosol. Nucleoside triphosphate tripolyhydrolase, encoded by WP_062201943.1.
- ADP + Reduced thioredoxin => DADP + H2O + Oxidized thioredoxin in the cytosol. Ribonucleoside-diphosphate reductase (ADP) (EC 1.17.4.1), encoded by WP_062204226.1.
- ATP + DAMP <=> ADP + DADP in the cytosol. Deoxyadenylate kinase (EC 2.7.4.3), encoded by WP_062200768.1 or WP_062205008.1.
- ATP + DADP <=> ADP + DATP in the cytosol. Nucleoside-diphosphate kinase (ATP:dADP) (EC 2.7.4.6), encoded by WP_062202922.1.
- DATP + H2O => DAMP + H+ + Diphosphate in the cytosol. Nucleoside triphosphate pyrophosphorylase (datp) (EC 3.6.1.19), encoded by WP_062202192.1 or WP_062203563.1.
- GDP + Reduced thioredoxin => DGDP + H2O + Oxidized thioredoxin in the cytosol. Ribonucleoside-diphosphate reductase (GDP) (EC 1.17.4.1), encoded by WP_062204226.1 or (WP_062201562.1 and WP_083979805.1).
- ATP + DGMP <=> ADP + DGDP in the cytosol. Deoxyguanylate kinase (dGMP:ATP) (EC 2.7.4.8), encoded by WP_062202242.1.
- ATP + DGDP <=> ADP + DGTP in the cytosol. Nucleoside-diphosphate kinase (ATP:dGDP) (EC 2.7.4.6), encoded by WP_062202922.1.
- DGTP + H2O => DGMP + H+ + Diphosphate in the cytosol. Nucleoside triphosphate pyrophosphorylase (dgtp) (EC 3.6.1.19), encoded by WP_062203563.1 or WP_083980097.1 or WP_083980166.1.
- DGTP + H2O => Deoxyguanosine + Inorganic triphosphate in the cytosol. Nucleoside triphosphate tripolyhydrolase (EC 3.1.5.1), encoded by WP_062201943.1.
- Reduced thioredoxin + UDP => DUDP + H2O + Oxidized thioredoxin in the cytosol. Ribonucleoside-diphosphate reductase (UDP) (EC 1.17.4.1), encoded by WP_062204226.1.
- ATP + Reduced thioredoxin => DATP + H2O + Oxidized thioredoxin in the cytosol. Ribonucleoside triphosphate reductase  ATP (EC 1.17.4.2), encoded by WP_083979863.1.
- GTP + Reduced thioredoxin => DGTP + H2O + Oxidized thioredoxin in the cytosol. Ribonucleoside triphosphate reductase  GTP (EC 1.17.4.2), encoded by WP_083979863.1.
- ATP + Thymidine => ADP + DTMP + H+ in the cytosol. Thymidine kinase (ATP:thymidine) (EC 2.7.1.21), encoded by WP_062205811.1.

Genes: WP_062203347.1, WP_062204544.1, WP_062200768.1, WP_062204881.1, WP_083979933.1, WP_062201617.1, WP_062203353.1, WP_062202613.1, WP_062205008.1, WP_062200508.1, WP_062202242.1, WP_062200829.1, WP_062202009.1, WP_062202099.1, WP_062202186.1, WP_062202347.1, WP_062203772.1, WP_062204988.1, WP_083979695.1, WP_083980043.1, WP_062205976.1, WP_062205811.1, WP_062201501.1, WP_062202586.1, WP_062202201.1, WP_062201712.1, WP_062203950.1, WP_062205356.1, WP_066730231.1, WP_062202922.1, WP_083979735.1, WP_083979719.1, WP_062203563.1, WP_083980097.1, WP_083980166.1, WP_062204220.1, WP_062202192.1, WP_062201943.1, WP_062204379.1, WP_062203897.1, WP_062204128.1, WP_062204226.1, WP_062201562.1, WP_083979805.1, WP_083979863.1, WP_062203351.1, WP_062204486.1, WP_083979966.1, WP_062202995.1, WP_062200422.1, WP_062202235.1